A KEGG organism pathway
Organism: Candidatus Kaiserbacteria bacterium NC_groundwater_79_Ag_B-0.1um_58_26 (Prokaryotes > Bacteria > Bacteria incertae sedis > Bacteria candidate phyla)
The steps and any description are KEGG's general ones. This genome's genes are matched to them by orthology.

Genes:
  HYS26_03830: cysteine desulfurase [K04487; EC 2.8.1.7]
  mnmA (HYS26_03250): tRNA 2-thiouridine(34) synthase MnmA [K00566; EC 2.8.1.13]

Name of this pathway: Sulfur relay system - Candidatus Kaiserbacteria bacterium NC_groundwater_79_Ag_B-0.1um_58_26
KEGG pathway kbn04122
Class: Genetic Information Processing > Folding, sorting and degradation
